Organism: Xylaria flabelliformis. Proteins placed by automatic annotation (unreviewed entries).

Sub-pathway: L-histidine from 5-phospho-alpha-D-ribose 1-diphosphate
Step 1 of 9: ATP phosphoribosyltransferase (EC 2.4.2.17). Genes: FHL15_005288 (A0A553I124)
  1-(5-phospho-beta-D-ribosyl)-ATP + diphosphate = 5-phospho-alpha-D-ribose 1-diphosphate + ATP [RHEA:18473]
Step 3 of 9: phosphoribosyl-AMP cyclohydrolase (EC 3.5.4.19); phosphoribosyl-ATP diphosphatase (EC 3.6.1.31); histidinol dehydrogenase (EC 1.1.1.23). Genes: FHL15_007614 (A0A553HTV2)
  1-(5-phospho-beta-D-ribosyl)-5'-AMP + H2O = 1-(5-phospho-beta-D-ribosyl)-5-[(5-phospho-beta-D-ribosylamino)methylideneamino]imidazole-4-carboxamide [RHEA:20049]
  1-(5-phospho-beta-D-ribosyl)-ATP + H2O = 1-(5-phospho-beta-D-ribosyl)-5'-AMP + diphosphate + H(+) [RHEA:22828]
  L-histidinol + 2 NAD(+) + H2O = L-histidine + 2 NADH + 3 H(+) [RHEA:20641]
Step 4 of 9: 1-(5-phosphoribosyl)-5-[(5-phosphoribosylamino)methylideneamino]imidazole-4-carboxamide isomerase (EC 5.3.1.16). Genes: FHL15_007339 (A0A553HV07)
  1-(5-phospho-beta-D-ribosyl)-5-[(5-phospho-beta-D-ribosylamino)methylideneamino]imidazole-4-carboxamide = 5-[(5-phospho-1-deoxy-D-ribulos-1-ylimino)methylamino]-1-(5-phospho-beta-D-ribosyl)imidazole-4-carboxamide [RHEA:15469]
Step 5 of 9: imidazole glycerol-phosphate synthase (EC 4.3.2.10); glutaminase (EC 3.5.1.2). Genes: FHL15_002020 (A0A553IAJ0)
  5-[(5-phospho-1-deoxy-D-ribulos-1-ylimino)methylamino]-1-(5-phospho-beta-D-ribosyl)imidazole-4-carboxamide + L-glutamine = D-erythro-1-(imidazol-4-yl)glycerol 3-phosphate + 5-amino-1-(5-phospho-beta-D-ribosyl)imidazole-4-carboxamide + L-glutamate + H(+) [RHEA:24793]
  L-glutamine + H2O = L-glutamate + NH4(+) [RHEA:15889]
Step 6 of 9: imidazoleglycerol-phosphate dehydratase (EC 4.2.1.19). Genes: FHL15_002867 (A0A553I7H3)
  D-erythro-1-(imidazol-4-yl)glycerol 3-phosphate = 3-(imidazol-4-yl)-2-oxopropyl phosphate + H2O [RHEA:11040]
Step 8 of 9: histidinol-phosphatase (EC 3.1.3.15). Genes: FHL15_000002 (A0A553IEQ2)
  L-histidinol phosphate + H2O = L-histidinol + phosphate [RHEA:14465]

Pathway: L-histidine biosynthesis (amino-acid biosynthesis) in Xylaria flabelliformis.
